EMBL GEMs Sandaracinus amylolyticus DSM 53668: Fatty Acid Metabolism
Organism: Sandaracinus amylolyticus DSM 53668
4 reactions and 1 gene.
The model file names no subsystems; reactions are grouped by the subsystem or pathway that their identifiers have in BiGG, VMH, KEGG or MetaCyc, so a group may be only a fragment of its pathway.

1. Palmitoyl CoA desaturase  n C160CoA   n C161CoA, EC 1.14.19.1
   H+ + NADPH + O2 + Palmitoyl-CoA (n-C16:0CoA) → 2 H2O + Hexadecenoyl-CoA (n-C16:1CoA) + NADP+  (cytosol)
   Genes: WP_053231787.1

2. PLIPA1E160, EC 3.1.1.32
   H2O + Phosphatidylethanolamine (dihexadecanoyl, n-C16:0) → 2-Acyl-sn-glycero-3-phosphoethanolamine (n-C16:0) + H+ + Hexadecanoate (n-C16:0)  (cytosol)

3. PLIPA1E180, EC 3.1.1.32
   H2O + Phosphatidylethanolamine (dioctadecanoyl, n-C18:0) → 2-Acyl-sn-glycero-3-phosphoethanolamine (n-C18:0) + H+ + Octadecanoate (n-C18:0)  (cytosol)

4. FAS200
   3 H+ + Malonyl-CoA + 2 NADPH + Octadecanoate (n-C18:0) → CO2 + CoA + H2O + 2 NADP+ + Arachidic acid  (cytosol)